A KEGG organism pathway
Organism: Muriicola soli (Prokaryotes > Bacteria > Bacteroidota > Muriicola)
Derived from the reference map by orthology, which does not show that the pathway is active here.

Reactions
2-Oxo-3-hydroxy-4-phosphobutanoate <=> O-Phospho-4-hydroxy-L-threonine. O-Phospho-4-hydroxy-L-threonine + 2-Oxoglutarate <=> 2-Oxo-3-hydroxy-4-phosphobutanoate + L-Glutamate (R05085, EC 2.6.1.52). Catalysed by phosphoserine aminotransferase: serC (EQY75_06755).
3-Amino-2-oxopropyl phosphate => Pyridoxine phosphate. 3-Amino-2-oxopropyl phosphate + 1-Deoxy-D-xylulose 5-phosphate <=> Pyridoxine phosphate + Orthophosphate + 2 H2O (R05838, EC 2.6.99.2). Catalysed by pyridoxine 5-phosphate synthase: EQY75_01610.
Pyridoxine phosphate => Pyridoxal phosphate. Pyridoxine phosphate + Oxygen <=> Hydrogen peroxide + Pyridoxal phosphate (R00278, EC 1.4.3.5). Catalysed by pyridoxamine 5'-phosphate oxidase: EQY75_03750, pdxH (EQY75_04035).
O-Phospho-4-hydroxy-L-threonine => 4-Hydroxy-L-threonine. O-Phospho-4-hydroxy-L-threonine + H2O <=> 4-Hydroxy-L-threonine + Orthophosphate (R05086, EC 4.2.3.1). Catalysed by threonine synthase: EQY75_03235, EQY75_04140.
Pyridoxine <=> Pyridoxal. Pyridoxine + Oxygen <=> Pyridoxal + Hydrogen peroxide (R01711, EC 1.4.3.5). Catalysed by pyridoxamine 5'-phosphate oxidase: EQY75_03750, pdxH.
Pyridoxamine phosphate => Pyridoxal phosphate. Pyridoxamine phosphate + H2O + Oxygen <=> Pyridoxal phosphate + Ammonia + Hydrogen peroxide (R00277, EC 1.4.3.5). Catalysed by pyridoxamine 5'-phosphate oxidase: EQY75_03750, pdxH.
Pyridoxamine <=> Pyridoxal. Pyridoxamine + H2O + Oxygen <=> Pyridoxal + Ammonia + Hydrogen peroxide (R01710, EC 1.4.3.5). Catalysed by pyridoxamine 5'-phosphate oxidase: EQY75_03750, pdxH.

The pathway described above: Vitamin B6 metabolism - Muriicola soli
KEGG pathway mur00750
Class: Metabolism > Metabolism of cofactors and vitamins
